A KEGG organism pathway
Organism: Micromonospora robiginosa (Prokaryotes > Bacteria > Actinomycetota > Micromonospora)
Projected from a reference pathway through KEGG orthologs, so not all of it need apply to this organism.

Reaction sequence 1:
Step 1: L-Serine + L-Homocysteine => L-Cystathionine. L-Serine + L-Homocysteine <=> L-Cystathionine + H2O (R01290, EC 4.2.1.22). Catalysed by cystathionine beta-synthase: H1D33_11190.
Step 2: L-Cystathionine => L-Cysteine. L-Cystathionine + H2O <=> L-Cysteine + Ammonia + 2-Oxobutanoate (R01001, EC 4.4.1.1). Catalysed by cystathionine gamma-lyase: H1D33_13470.

Reaction sequence 2 (genes listed for only part of it):
Step 1: L-Methionine => S-Adenosyl-L-methionine. Orthophosphate + Diphosphate + S-Adenosyl-L-methionine <=> ATP + L-Methionine + H2O (R00177, EC 2.5.1.6). Catalysed by S-adenosylmethionine synthetase: metK (H1D33_17755).
Step 2: S-Adenosyl-L-methionine => S-Adenosyl-L-homocysteine. Reaction R04858. No gene is listed for this step.
Step 3: S-Adenosyl-L-homocysteine => L-Homocysteine. S-Adenosyl-L-homocysteine + H2O <=> Adenosine + L-Homocysteine (R00192, EC 3.13.2.1). Catalysed by adenosylhomocysteinase: ahcY (H1D33_11585).
Step 4: L-Serine + L-Homocysteine => L-Cystathionine. Reaction R01290 (H1D33_11190), as in step 1 of reaction sequence 1.

Reaction sequence 3 (genes listed for only part of it):
Step 1: Tetrahydrofolate <=> 5,10-Methylenetetrahydrofolate. 5,10-Methylenetetrahydrofolate + Glycine + H2O <=> Tetrahydrofolate + L-Serine (R00945, EC 2.1.2.1). Catalysed by glycine hydroxymethyltransferase: glyA (H1D33_01215), H1D33_22905.
Step 2: 5,10-Methylenetetrahydrofolate <=> 5,10-Methenyltetrahydrofolate. 5,10-Methylenetetrahydrofolate + NADP+ <=> 5,10-Methenyltetrahydrofolate + NADPH (R01220, EC 1.5.1.5). Catalysed by methylenetetrahydrofolate dehydrogenase (NADP+) / methenyltetrahydrofolate cyclohydrolase: H1D33_02320.
Step 3: 5,10-Methenyltetrahydrofolate <=> 10-Formyltetrahydrofolate. 5,10-Methenyltetrahydrofolate + H2O <=> 10-Formyltetrahydrofolate + H+ (R01655, EC 3.5.4.9). Catalysed by methylenetetrahydrofolate dehydrogenase (NADP+) / methenyltetrahydrofolate cyclohydrolase: H1D33_02320.
Step 4: 10-Formyltetrahydrofolate <=> Tetrahydrofolate. Reaction R00943. No gene is listed for this step.

Further reactions:
  Betaine aldehyde => Betaine. Betaine aldehyde + NAD+ + H2O <=> Betaine + NADH + 2 H+ (R02565, EC 1.2.1.8). Catalysed by betaine-aldehyde dehydrogenase: H1D33_11520.
  Betaine aldehyde => Betaine. Betaine aldehyde + NADP+ + H2O <=> Betaine + NADPH + 2 H+ (R02566, EC 1.2.1.8). Catalysed by betaine-aldehyde dehydrogenase: H1D33_11520.
  5-Methyltetrahydrofolate <=> Tetrahydrofolate. 5-Methyltetrahydrofolate + L-Homocysteine <=> Tetrahydrofolate + L-Methionine (R00946, EC 2.1.1.13). Catalysed by 5-methyltetrahydrofolate--homocysteine methyltransferase: metH (H1D33_19670).
  Tetrahydrofolate <=> 5,10-Methylenetetrahydrofolate. [Protein]-S8-aminomethyldihydrolipoyllysine + Tetrahydrofolate <=> Dihydrolipoylprotein + 5,10-Methylenetetrahydrofolate + Ammonia (R04125, EC 2.1.2.10). Catalysed by glycine cleavage system T protein (aminomethyltransferase): gcvT (H1D33_28560).
  5,10-Methylenetetrahydrofolate <=> Tetrahydrofolate. 5,10-Methylenetetrahydrofolate + dUMP + NADPH + H+ <=> Tetrahydrofolate + dTMP + NADP+ (R06613, EC 2.1.1.148). Catalysed by thymidylate synthase (FAD): thyX (H1D33_14320).
  5,10-Methylenetetrahydrofolate => 5-Methyltetrahydrofolate. 5-Methyltetrahydrofolate + NAD+ <=> 5,10-Methylenetetrahydrofolate + NADH + H+ (R07168, EC 1.5.1.54). Catalysed by methylenetetrahydrofolate reductase (NADH): metF (H1D33_28170).
  5,10-Methenyltetrahydrofolate => Folinic acid. Folinic acid <=> 5,10-Methenyltetrahydrofolate + H2O (R02300, EC 2.1.2.10). Catalysed by glycine cleavage system T protein (aminomethyltransferase): gcvT.
  Folinic acid => 5,10-Methenyltetrahydrofolate. ATP + Folinic acid + H+ <=> ADP + Orthophosphate + 5,10-Methenyltetrahydrofolate (R02301, EC 6.3.3.2). Catalysed by 5-formyltetrahydrofolate cyclo-ligase: H1D33_10195, H1D33_12755.
  5,10-Methenyltetrahydrofolate => Tetrahydrofolate. 5'-Phosphoribosylglycinamide + 5,10-Methenyltetrahydrofolate + H2O <=> 5'-Phosphoribosyl-N-formylglycinamide + Tetrahydrofolate (R04326, EC 2.1.2.2). Catalysed by phosphoribosylglycinamide formyltransferase 1: purN (H1D33_02360).
  10-Formyltetrahydrofolate <=> Tetrahydrofolate. 10-Formyltetrahydrofolate + 5'-Phosphoribosylglycinamide <=> Tetrahydrofolate + 5'-Phosphoribosyl-N-formylglycinamide (R04325, EC 2.1.2.2). Catalysed by phosphoribosylglycinamide formyltransferase 1: purN.
  10-Formyltetrahydrofolate <=> Tetrahydrofolate. 10-Formyltetrahydrofolate + 1-(5'-Phosphoribosyl)-5-amino-4-imidazolecarboxamide <=> Tetrahydrofolate + 1-(5'-Phosphoribosyl)-5-formamido-4-imidazolecarboxamide (R04560, EC 2.1.2.3). Catalysed by phosphoribosylaminoimidazolecarboxamide formyltransferase / IMP cyclohydrolase: purH (H1D33_02355).

Other genes on the map:
  gcvP (H1D33_21660): aminomethyl-transferring glycine dehydrogenase [K00281; EC 1.4.4.2]
  lpdA (H1D33_28575): dihydrolipoyl dehydrogenase [K00382; EC 1.8.1.4]
  gcvH (H1D33_21710): glycine cleavage system protein GcvH [K02437]

The pathway described above: One carbon pool by folate - Micromonospora robiginosa
KEGG pathway mfeu00670
Class: Metabolism > Metabolism of cofactors and vitamins

Modules complete in this genome:
  Cysteine biosynthesis, homocysteine + serine => cysteine (M00338)
  Glycine cleavage system (M00621)
